Receptor: LRP4
Organism: Macaca mulatta

Ligands in cell-cell communication lists:
AGRN: listed by ConnectomeDB2025; inferred from the human pair; PMID 18848351
APOE (Apolipoprotein E): listed by ConnectomeDB2025; inferred from the human pair; PMID 17889837
APP (Amyloid-beta precursor protein (Fragment)): listed by ConnectomeDB2025; inferred from the human pair; PMID 23986861
DKK1: listed by ConnectomeDB2025; inferred from the human pair; PMID 19936252
HACL1: listed by ConnectomeDB2025; inferred from the human pair; PMID 37356721
SOST: listed by ConnectomeDB2025; inferred from the human pair; PMID 19936252
SOSTDC1: listed by ConnectomeDB2025; inferred from the human pair; PMID 19116665